Gluconeogenesis in Desulfoscipio geothermicus DSM 3669

Class: Carbohydrate biosynthesis. Proteins placed by automatic annotation (unreviewed entries).

Member: fructose-bisphosphatase (EC 3.1.3.11); fructose-bisphosphate aldolase (EC 4.1.2.13). Genes: fbp (SAMN05660706_105101, A0A1I6D4Q1)
  beta-D-fructose 1,6-bisphosphate + H2O = beta-D-fructose 6-phosphate + phosphate [RHEA:11064]
  beta-D-fructose 1,6-bisphosphate = D-glyceraldehyde 3-phosphate + dihydroxyacetone phosphate [RHEA:14729]
Member: glucose-6-phosphate isomerase (EC 5.3.1.9). Genes: pgi (SAMN05660706_10935, A0A1I6DDU4)
  alpha-D-glucose 6-phosphate = beta-D-fructose 6-phosphate [RHEA:11816]
Member: triose-phosphate isomerase (EC 5.3.1.1). Genes: tpiA (SAMN05660706_10918, A0A1I6DD98)
  D-glyceraldehyde 3-phosphate = dihydroxyacetone phosphate [RHEA:18585]
Member: phosphoenolpyruvate carboxykinase (ATP) (EC 4.1.1.49). Genes: SAMN05660706_101145 (A0A1I6CPU5)
  oxaloacetate + ATP = phosphoenolpyruvate + ADP + CO2 [RHEA:18617]
